Organism: Zea mays

Ligands in cell-cell communication lists:
- A0A1D6JMY2: listed by PlantPhoneDB; from orthologs
- A0A1D6JQD6: listed by PlantPhoneDB; from orthologs
- A0A1D6LII9: listed by PlantPhoneDB; from orthologs
- A0A1D6MNC0: listed by PlantPhoneDB; from orthologs
- A0A317Y5S0: listed by PlantPhoneDB; from orthologs
- A0A317Y5S8: listed by PlantPhoneDB; from orthologs
- A0A317Y6F6: listed by PlantPhoneDB; from orthologs
- A0A317Y873: listed by PlantPhoneDB; from orthologs
- A0A3L6DQL6: listed by PlantPhoneDB; from orthologs
- A0A3L6DVG0: listed by PlantPhoneDB; from orthologs
- A0A3L6EAA8: listed by PlantPhoneDB; from orthologs
- A0A3L6EAL0: listed by PlantPhoneDB; from orthologs
- A0A3L6EV15: listed by PlantPhoneDB; from orthologs
- A0A3L6FBC1: listed by PlantPhoneDB; from orthologs
- A0A3L6FDA1: listed by PlantPhoneDB; from orthologs
- A0A3L6FEU8: listed by PlantPhoneDB; from orthologs
- A0A3L6FTZ2: listed by PlantPhoneDB; from orthologs
- A0A3L6FZE4: listed by PlantPhoneDB; from orthologs
- Ann2: listed by PlantPhoneDB; from orthologs
- B4FCF5: listed by PlantPhoneDB; from orthologs
- B4FK84: listed by PlantPhoneDB; from orthologs
- B4FM74: listed by PlantPhoneDB; from orthologs
- B4FPR9: listed by PlantPhoneDB; from orthologs
- B4FTD1: listed by PlantPhoneDB; from orthologs
- B4FTF8: listed by PlantPhoneDB; from orthologs
- B4G1D7: listed by PlantPhoneDB; from orthologs
- B6SHW9: listed by PlantPhoneDB; from orthologs
- B6SJU5: listed by PlantPhoneDB; from orthologs
- B6TE04: listed by PlantPhoneDB; from orthologs
- B6TS69: listed by PlantPhoneDB; from orthologs
- B6TWW2: listed by PlantPhoneDB; from orthologs
- B6U7B7: listed by PlantPhoneDB; from orthologs
- B8A2D7: listed by PlantPhoneDB; from orthologs
- C0P3E0: listed by PlantPhoneDB; from orthologs
- K7UBK6: listed by PlantPhoneDB; from orthologs
- LOC100193535: listed by PlantPhoneDB; from orthologs
- LOC100272368: listed by PlantPhoneDB; from orthologs
- LOC100285108: listed by PlantPhoneDB; from orthologs
- LOC103647533: listed by PlantPhoneDB; from orthologs
- LOC103652578: listed by PlantPhoneDB; from orthologs
- Q41752: listed by PlantPhoneDB; from orthologs
- gst3a: listed by PlantPhoneDB; from orthologs
- gst3b: listed by PlantPhoneDB; from orthologs
- polyubiquitin: listed by PlantPhoneDB; from orthologs

Receptor: LOC103633057